Organism: Lupinus angustifolius. Proteins placed by automatic annotation (unreviewed entries).

Sub-pathway: (R)-pantoate from 3-methyl-2-oxobutanoate
Step 1 of 2: 3-methyl-2-oxobutanoate hydroxymethyltransferase (EC 2.1.2.11). Genes: TanjilG_28843 (A0A4P1R990)
  (6R)-5,10-methylene-5,6,7,8-tetrahydrofolate + 3-methyl-2-oxobutanoate + H2O = 2-dehydropantoate + (6S)-5,6,7,8-tetrahydrofolate [RHEA:11824]

Sub-pathway: (R)-pantothenate from (R)-pantoate and beta-alanine
Step 1 of 1: pantoate--beta-alanine ligase (AMP-forming) (EC 6.3.2.1). Genes: TanjilG_10428 (A0A4P1R476)
  (R)-pantoate + beta-alanine + ATP = (R)-pantothenate + AMP + diphosphate + H(+) [RHEA:10912]

Pathway: (R)-pantothenate biosynthesis (cofactor biosynthesis) in Lupinus angustifolius.
